Membrane Lipid Metabolism in Rickettsia canadensis str McKiel
Subsystem of EMBL GEMs Rickettsia canadensis str McKiel, a genome-scale metabolic model of Rickettsia canadensis str McKiel. It holds 15 reactions and 7 genes.
The model file names no subsystems; reactions are grouped by the subsystem or pathway that their identifiers have in BiGG, VMH, KEGG or MetaCyc, so a group may be only a fragment of its pathway.

1. Acetyl-CoA C-acetyltransferase, EC 2.3.1.9
   2 Acetyl-CoA ⇌ Acetoacetyl-CoA + Coenzyme A  (cytosol)

2. Acetyl-CoA carboxylase, EC 6.4.1.2
   Acetyl-CoA + ATP + Bicarbonate → ADP + H+ + Malonyl-CoA + Phosphate  (cytosol)

3. Malonyl-CoA-ACP transacylase, EC 2.3.1.86
   Acyl carrier protein + Malonyl-CoA ⇌ Coenzyme A + Malonyl-[acyl-carrier protein]  (cytosol)
   Genes: WP_041405223.1

4. Beta-ketoacyl-ACP synthase, EC 2.3.1.86
   Acetyl-ACP + H+ + Malonyl-[acyl-carrier protein] → Acyl carrier protein + Acetoacetyl-ACP + CO2  (cytosol)
   Genes: WP_012149092.1 or WP_012149101.1

5. Acetyl-CoA ACP transacylase, EC 2.3.1.86
   Acyl carrier protein + Acetyl-CoA ⇌ Acetyl-ACP + Coenzyme A  (cytosol)
   Genes: WP_012149092.1 or WP_012149101.1 or (WP_012149101.1 and WP_012151302.1)

6. Beta-ketoacyl-ACP synthase (2), EC 2.3.1.180
   Acetyl-CoA + H+ + Malonyl-[acyl-carrier protein] → Acetoacetyl-ACP + CO2 + Coenzyme A  (cytosol)
   Genes: WP_012149092.1 or WP_012149101.1

7. 3-hydroxy-myristoyl-ACP synthesis
   Dodecanoyl-ACP (n-C12:0ACP) + 2 H+ + Malonyl-[acyl-carrier protein] + Nicotinamide adenine dinucleotide phosphate - reduced → (R)-3-Hydroxytetradecanoyl-[acyl-carrier protein] + Acyl carrier protein + CO2 + Nicotinamide adenine dinucleotide phosphate  (cytosol)
   Genes: WP_012149090.1 and WP_012149092.1

8. Malonyl-ACP decarboxylase, EC 4.1.1.87
   H+ + Malonyl-[acyl-carrier protein] → Acetyl-ACP + CO2  (cytosol)
   Genes: WP_012149092.1 or WP_012149101.1

9. Acyl-CoA dehydrogenase (butanoyl-CoA), EC 1.3.99.3
   Butanoyl-CoA + Flavin adenine dinucleotide oxidized ⇌ Crotonoyl-CoA + Flavin adenine dinucleotide reduced  (cytosol)

10. Acyl-CoA dehydrogenase (octadecanoyl-CoA)
   Flavin adenine dinucleotide oxidized + Stearoyl-CoA (n-C18:0CoA) ⇌ Flavin adenine dinucleotide reduced + Trans-Octadec-2-enoyl-CoA  (cytosol)

11. 3-cis-2-trans-enoyl-CoA isomerase, EC 5.3.3.8
   Octadecenoyl-CoA (n-C18:1CoA) ⇌ Trans-Octadec-2-enoyl-CoA  (cytosol)

12. Phosphatidic acid synthase (Ecoli)
   Glycerol 3-phosphate + 0.14 Cis-hexadec-9-enoyl-[acyl-carrier protein] (n-C16:1) + 0.04 Myristoyl-ACP (n-C14:0ACP) + Cis-octadec-11-enoyl-[acyl-carrier protein] (n-C18:1) + 0.72 Palmitoyl-ACP (n-C16:0ACP) + 0.1 Cis-tetradec-7-enoyl-[acyl-carrier protein] (n-C14:1) → 2 Acyl carrier protein + 0.02 Phosphatidate (E.coli)  (cytosol)

13. CDP-Diacylglycerol synthetase (Ecoli)
   CTP + H+ + 0.02 Phosphatidate (E.coli) ⇌ Diphosphate + 0.02 CDPdiacylglycerol (E coli)  (cytosol)
   Genes: WP_012148778.1

14. Phosphatidylglycerol synthase (Ecoli)
   Glycerol 3-phosphate + 0.02 CDPdiacylglycerol (E coli) ⇌ CMP + H+ + 0.02 Phosphatidylglycerophosphate (Ecoli)  (cytosol)

15. Phosphatidylglycerol phosphate phosphatase (Ecoli), EC 3.1.3.27
   H2O + 0.02 Phosphatidylglycerophosphate (Ecoli) → Phosphate + 0.02 Phosphatidylglycerol (Ecoli)  (cytosol)
   Genes: WP_012149078.1

Genes: WP_012149092.1, WP_012149101.1, WP_012151302.1, WP_012148778.1, WP_012149090.1, WP_041405223.1, WP_012149078.1